Organism: Punica granatum
Source: MapMan bin assignment (PLAZA 5.0)

Genes assigned to this bin (1):
- PGR083G2407

MapMan bin: Amino acid metabolism > degradation > branched-chain amino acid > acyl-CoA dehydrogenase oxidation > ETF electron transfer flavoprotein heterodimer > subunit alpha
Identifier: 4.2.7.8.1.1
Parent bin: Amino acid metabolism > degradation > branched-chain amino acid > acyl-CoA dehydrogenase oxidation > ETF electron transfer flavoprotein heterodimer
